One subsystem of EMBL GEMs Collinsella bouchesdurhonensis Marseille P3296, a genome-scale metabolic model of Collinsella bouchesdurhonensis Marseille P3296: 19 reactions and 28 genes.
The model file names no subsystems; reactions are grouped by the subsystem or pathway that their identifiers have in BiGG, VMH, KEGG or MetaCyc, so a group may be only a fragment of its pathway.

reaction | equation | compartment | EC | gene rule | PMID
Alcohol dehydrogenase (ethanol, NADP) | Ethanol + Nicotinamide adenine dinucleotide phosphate ⇌ Acetaldehyde + H+ + Nicotinamide adenine dinucleotide phosphate - reduced | cytosol | 1.1.1.1, 1.1.1.184, 1.1.1.2 | BQ9843_RS01015 [WP_075843529_1] | -
L-lactate dehydrogenase | L-Lactate + Nicotinamide adenine dinucleotide ⇌ H+ + Nicotinamide adenine dinucleotide - reduced + Pyruvate | cytosol | 1.1.1.27 | BQ9843_RS02375 [WP_022386384_1] or BQ9843_RS08075 [WP_075844611_1] | -
Pyruvate-ferredoxin oxidoreductase | Coenzyme A + Pyruvate + 2 Oxidized ferredoxin → Acetyl-CoA + CO2 + H+ + 2 Reduced ferredoxin | cytosol | 1.2.7.1, 1.2.7.11 | BQ9843_RS00680 [WP_075843490_1] | -
Phosphoglycerate mutase | D-Glycerate 2-phosphate ⇌ 3-Phospho-D-glycerate | cytosol | 5.4.2.12 | BQ9843_RS00225 [WP_040220049_1] or BQ9843_RS04525 [WP_075844047_1] or gpmI [WP_075844135_1] or WP_083647984.1 | -
Phosphoglycerate kinase | 3-Phospho-D-glycerate + ATP ⇌ 3-Phospho-D-glyceroyl phosphate + ADP | cytosol | 2.7.2.3 | BQ9843_RS04730 [WP_040219393_1] | -
Glyceraldehyde-3-phosphate dehydrogenase | Glyceraldehyde 3-phosphate + Nicotinamide adenine dinucleotide + Phosphate ⇌ 3-Phospho-D-glyceroyl phosphate + H+ + Nicotinamide adenine dinucleotide - reduced | cytosol | 1.2.1.59 | gap [WP_075844067_1] | -
Pyruvate kinase | ADP + H+ + Phosphoenolpyruvate → ATP + Pyruvate | cytosol | 2.7.1.40 | pyk [WP_022386863_1] | -
Fructose-bisphosphate aldolase | D-Fructose 1,6-bisphosphate ⇌ Dihydroxyacetone phosphate + Glyceraldehyde 3-phosphate | cytosol | 4.1.2.13 | fba [WP_075843401_1] or BQ9843_RS01190 [WP_075843551_1] or BQ9843_RS05835 [WP_075844262_1] | -
Triose-phosphate isomerase | Dihydroxyacetone phosphate ⇌ Glyceraldehyde 3-phosphate | cytosol | 5.3.1.1 | BQ9843_RS06150 [WP_022386772_1] or tpiA [WP_022387117_1] or BQ9843_RS04730 [WP_040219393_1] | -
Fructose-bisphosphatase | D-Fructose 1,6-bisphosphate + H2O → D-Fructose 6-phosphate + Phosphate | cytosol | 3.1.3.11 | BQ9843_RS02445 [WP_075843764_1] | -
Phosphofructokinase | ATP + D-Fructose 6-phosphate → ADP + D-Fructose 1,6-bisphosphate + H+ | cytosol | 2.7.1.11 | BQ9843_RS02675 [WP_075843791_1] | -
Glucose-6-phosphate isomerase | D-Glucose 6-phosphate ⇌ D-Fructose 6-phosphate | cytosol | 5.3.1.9 | pgi [WP_075843729_1] | -
Glucose-6-phosphate phosphatase | D-Glucose 6-phosphate + H2O → D-Glucose + Phosphate | cytosol | 3.1.3.9 | BQ9843_RS06625 [WP_075844401_1] or BQ9843_RS06800 [WP_075844417_1] | -
Hexokinase (D-glucose:ATP) | ATP + D-Glucose → ADP + D-Glucose 6-phosphate + H+ | cytosol | 2.7.1.2 | BQ9843_RS06035 [WP_075844295_1] | -
1,4-alpha-glucan branching enzyme (glycogen -> bglycogen) | Glycogen → Branching glycogen | cytosol | 2.4.1.18 | WP_083647904.1 | -
Glycogen phosphorylase | Branching glycogen + Phosphate → D-Glucose 1-phosphate | cytosol | 2.4.1.1 | BQ9843_RS03845 [WP_075843940_1] | -
Glucose-1-phosphate adenylyltransferase | ATP + D-Glucose 1-phosphate + H+ → ADPglucose + Diphosphate | cytosol | 2.7.7.27 | BQ9843_RS06930 [WP_040221088_1] or BQ9843_RS03850 [WP_075843941_1] or glgD [WP_075843942_1] | -
Glycogen synthase (ADPGlc) | ADPglucose → ADP + Glycogen + H+ | cytosol | 2.4.1.21 | glgA [WP_075843943_1] | -
Glycogen phosphorylase | Glycogen + Phosphate → D-Glucose 1-phosphate | cytosol | - | BQ9843_RS03845 [WP_075843940_1] or WP_083647904.1 | -

Genes: BQ9843_RS01015, fba, BQ9843_RS01190, BQ9843_RS05835, BQ9843_RS02445, BQ9843_RS06625, BQ9843_RS06800, gap, WP_083647904.1, BQ9843_RS03845, glgA, BQ9843_RS06930, BQ9843_RS03850, glgD, BQ9843_RS06035, BQ9843_RS02375, BQ9843_RS08075, BQ9843_RS02675, pgi, BQ9843_RS04730, BQ9843_RS00225, BQ9843_RS04525, gpmI, WP_083647984.1, BQ9843_RS00680, pyk, BQ9843_RS06150, tpiA

Subsystem: Glycolysis / Gluconeogenesis